Organism: Fibrella aestuarina BUZ 2. Proteins placed by automatic annotation (unreviewed entries).

Sub-pathway: pyridoxine 5'-phosphate from D-erythrose 4-phosphate
Step 5 of 5: pyridoxine 5'-phosphate synthase (EC 2.6.99.2). Genes: pdxJ (FAES_1172, I0K4X9)
  3-amino-2-oxopropyl phosphate + 1-deoxy-D-xylulose 5-phosphate = pyridoxine 5'-phosphate + phosphate + 2 H2O + H(+) [RHEA:15265]

Pathway: pyridoxine 5'-phosphate biosynthesis (cofactor biosynthesis) in Fibrella aestuarina BUZ 2.
